Organism: Solanum lycopersicum
Source: MapMan bin assignment (PLAZA 5.0)

Genes assigned to this bin (1):
- LOC138337026 (DEAD-box ATP-dependent RNA helicase 42)

MapMan bin: RNA processing > pre-mRNA splicing > spliceosome assembly and disassembly > RNA helicase activities > RNA helicase (Prp5)
Identifier: 16.2.7.1.2
Parent bin: RNA processing > pre-mRNA splicing > spliceosome assembly and disassembly > RNA helicase activities
